AMP biosynthesis via salvage pathway in Candidatus Accumulibacter aalborgensis

Class: Purine metabolism. Proteins placed by automatic annotation (unreviewed entries).

Sub-pathway: AMP from ADP
Step 1 of 1: adenylate kinase (EC 2.7.4.3). Genes: adk (ACCAA_80003, A0A1A8Y0N2)
  AMP + ATP = 2 ADP [RHEA:12973]
